L-lysine biosynthesis via DAP pathway in Halobacterium hubeiense

Class: Amino-acid biosynthesis. Proteins placed by automatic annotation (unreviewed entries).

Sub-pathway: (S)-tetrahydrodipicolinate from L-aspartate
Step 1 of 4: aspartate kinase (EC 2.7.2.4). Genes: lysC (HHUB_3743, A0A0U5H7W3)
  L-aspartate + ATP = 4-phospho-L-aspartate + ADP [RHEA:23776]
Step 3 of 4: 4-hydroxy-tetrahydrodipicolinate synthase (EC 4.3.3.7). Genes: dapA (HHUB_1591, A0A0U5GZT3)
  L-aspartate 4-semialdehyde + pyruvate = (2S,4S)-4-hydroxy-2,3,4,5-tetrahydrodipicolinate + H2O + H(+) [RHEA:34171]
Step 4 of 4: 4-hydroxy-tetrahydrodipicolinate reductase (EC 1.17.1.8). Genes: dapB (HHUB_1590, A0A0U5ABP8)
  (S)-2,3,4,5-tetrahydrodipicolinate + NADP(+) + H2O = (2S,4S)-4-hydroxy-2,3,4,5-tetrahydrodipicolinate + NADPH + H(+) [RHEA:35331]
  (S)-2,3,4,5-tetrahydrodipicolinate + NAD(+) + H2O = (2S,4S)-4-hydroxy-2,3,4,5-tetrahydrodipicolinate + NADH + H(+) [RHEA:35323]

Sub-pathway: DL-2,6-diaminopimelate from LL-2,6-diaminopimelate
Step 1 of 1: diaminopimelate epimerase (EC 5.1.1.7). Genes: dapF (HHUB_1587, A0A0U5GYF6)
  (2S,6S)-2,6-diaminopimelate = meso-2,6-diaminopimelate [RHEA:15393]

Sub-pathway: L-lysine from DL-2,6-diaminopimelate
Step 1 of 1: diaminopimelate decarboxylase (EC 4.1.1.20). Genes: lysA (HHUB_1588, A0A0U5H091)
  meso-2,6-diaminopimelate + H(+) = L-lysine + CO2 [RHEA:15101]
